Pathway: One carbon pool by folate - Thermococcus kodakarensis
KEGG pathway tko00670
Organism: Thermococcus kodakarensis (Prokaryotes > Archaea > Methanobacteriota > Thermococcus)
Genes are placed on KEGG's reference pathway by orthology. The organism may not use every step.
Class: Metabolism > Metabolism of cofactors and vitamins

Reactions
Tetrahydrofolate <=> 5,10-Methylenetetrahydrofolate. 5,10-Methylenetetrahydrofolate + Glycine + H2O <=> Tetrahydrofolate + L-Serine (R00945, EC 2.1.2.1). Catalysed by glycine hydroxymethyltransferase: TK0528.
Tetrahydrofolate <=> 5,10-Methylenetetrahydrofolate. [Protein]-S8-aminomethyldihydrolipoyllysine + Tetrahydrofolate <=> Dihydrolipoylprotein + 5,10-Methylenetetrahydrofolate + Ammonia (R04125, EC 2.1.2.10). Catalysed by glycine cleavage system T protein (aminomethyltransferase): TK2035.
5,10-Methylenetetrahydrofolate <=> Tetrahydrofolate. 5,10-Methylenetetrahydrofolate + dUMP + NADPH + H+ <=> Tetrahydrofolate + dTMP + NADP+ (R06613, EC 2.1.1.148). Catalysed by thymidylate synthase (FAD): TK0870.
5,10-Methenyltetrahydrofolate => Folinic acid. Folinic acid <=> 5,10-Methenyltetrahydrofolate + H2O (R02300, EC 2.1.2.10). Catalysed by glycine cleavage system T protein (aminomethyltransferase): TK2035.
